Organism: Falseniella ignava CCUG 37419. Proteins placed by automatic annotation (unreviewed entries).

Sub-pathway: D-fructose 6-phosphate from N-acetylneuraminate
Step 5 of 5: glucosamine-6-phosphate deaminase (EC 3.5.99.6). Genes: nagB (HMPREF9707_00032, K1MS31)
  alpha-D-glucosamine 6-phosphate + H2O = beta-D-fructose 6-phosphate + NH4(+) [RHEA:12172]

Pathway: N-acetylneuraminate degradation (amino-sugar metabolism) in Falseniella ignava CCUG 37419.
